7-cyano-7-deazaguanine biosynthesis in Geopseudomonas sagittaria

Class: Purine metabolism. Proteins placed by automatic annotation (unreviewed entries).

Member: 6-carboxytetrahydropterin synthase (EC 4.1.2.50). Genes: SAMN05216229_10273 (A0A1I5PWI1)
  7,8-dihydroneopterin 3'-triphosphate + H2O = 6-carboxy-5,6,7,8-tetrahydropterin + triphosphate + acetaldehyde + 2 H(+) [RHEA:27966]
Member: 7-carboxy-7-deazaguanine synthase (EC 4.3.99.3). Genes: queE (SAMN05216229_110107, A0A1I5VCE1)
  6-carboxy-5,6,7,8-tetrahydropterin + H(+) = 7-carboxy-7-carbaguanine + NH4(+) [RHEA:27974]
Member: 7-cyano-7-deazaguanine synthase (EC 6.3.4.20). Genes: queC (SAMN05216229_110106, A0A1I5VC81)
  7-carboxy-7-carbaguanine + NH4(+) + 2 ATP = 7-cyano-7-carbaguanine + 2 AMP + 2 diphosphate + 2 H(+) [RHEA:27982]
